Organism: Tarenaya hassleriana
Source: MapMan bin assignment (PLAZA 5.0)

Genes assigned to this bin (1):
- THA.LOC104804616

MapMan bin: Protein biosynthesis > organelle machinery > mitochondrial ribosome > mitochondrial ribosome-associated proteins > regulatory protein (PNM1)
Identifier: 17.7.1.3.1
Parent bin: Protein biosynthesis > organelle machinery > mitochondrial ribosome > mitochondrial ribosome-associated proteins
